EMBL GEMs Flavobacterium filum DSM 17961: Threonine and Lysine Metabolism
Organism: Flavobacterium filum DSM 17961
12 reactions and 12 genes.
The model file names no subsystems; reactions are grouped by the subsystem or pathway that their identifiers have in BiGG, VMH, KEGG or MetaCyc, so a group may be only a fragment of its pathway.

1. Aspartate kinase, EC 2.7.2.4
   L-Aspartate + ATP ⇌ 4-Phospho-L-aspartate + ADP  (cytosol)
   Genes: WP_026711101.1 or WP_026711246.1

2. Aspartate-semialdehyde dehydrogenase, EC 1.2.1.11
   L-Aspartate 4-semialdehyde + Nicotinamide adenine dinucleotide phosphate + Phosphate ⇌ 4-Phospho-L-aspartate + H+ + Nicotinamide adenine dinucleotide phosphate - reduced  (cytosol)
   Genes: WP_026709612.1

3. L-allo-threonine dehydrogenase, EC 1.1.1.381
   L-Allo-threonine + Nicotinamide adenine dinucleotide phosphate ⇌ L-2-Amino-3-oxobutanoate + H+ + Nicotinamide adenine dinucleotide phosphate - reduced  (cytosol)

4. Homoserine dehydrogenase (NADPH), EC 1.1.1.3
   L-Homoserine + Nicotinamide adenine dinucleotide phosphate ⇌ L-Aspartate 4-semialdehyde + H+ + Nicotinamide adenine dinucleotide phosphate - reduced  (cytosol)
   Genes: WP_026711246.1

5. Dihydrodipicolinate synthase
   L-Aspartate 4-semialdehyde + Pyruvate → 2,3-Dihydrodipicolinate + H+ + 2 H2O  (cytosol)
   Genes: WP_026711380.1

6. Homoserine kinase, EC 2.7.1.39
   ATP + L-Homoserine → ADP + H+ + O-Phospho-L-homoserine  (cytosol)
   Genes: WP_026711245.1

7. Threonine synthase, EC 4.2.3.1
   H2O + O-Phospho-L-homoserine → Phosphate + L-Threonine  (cytosol)
   Genes: WP_026711503.1

8. Succinyl-diaminopimelate desuccinylase, EC 3.5.1.18
   H2O + N-Succinyl-LL-2,6-diaminoheptanedioate → LL-2,6-Diaminoheptanedioate + Succinate  (cytosol)

9. Diaminopimelate epimerase, EC 5.1.1.7
   LL-2,6-Diaminoheptanedioate ⇌ Meso-2,6-Diaminoheptanedioate  (cytosol)
   Genes: WP_026710975.1

10. Diaminopimelate decarboxylase, EC 4.1.1.20
   Meso-2,6-Diaminoheptanedioate + H+ → CO2 + L-Lysine  (cytosol)
   Genes: WP_026710534.1

11. Succinyldiaminopimelate transaminase, EC 2.6.1.17
   2-Oxoglutarate + N-Succinyl-LL-2,6-diaminoheptanedioate ⇌ L-Glutamate + N-Succinyl-2-L-amino-6-oxoheptanedioate  (cytosol)
   Genes: WP_026711011.1

12. Tetrahydrodipicolinate succinylase, EC 2.3.1.117
   H2O + Succinyl-CoA + 2,3,4,5-Tetrahydrodipicolinate → Coenzyme A + N-Succinyl-2-L-amino-6-oxoheptanedioate  (cytosol)
   Genes: WP_026710228.1 or WP_026710435.1 or WP_051220674.1

Genes: WP_026709612.1, WP_026711101.1, WP_026711246.1, WP_026710534.1, WP_026710975.1, WP_026711380.1, WP_026711245.1, WP_026711011.1, WP_026710228.1, WP_026710435.1, WP_051220674.1, WP_026711503.1